A KEGG organism pathway
Organism: Aneurinibacillus sp. XH2 (Prokaryotes > Bacteria > Bacilli > Aneurinibacillus)
Genes are placed on KEGG's reference pathway by orthology. The organism may not use every step.

Reactions
2-Hydroxy-2,4-pentadienoate => 4-Hydroxy-2-oxopentanoate. 2-Hydroxy-2,4-pentadienoate + H2O <=> 4-Hydroxy-2-oxopentanoate (R02601, EC 4.2.1.80). Catalysed by 2-keto-4-pentenoate hydratase: ACH33_11715.
4-Hydroxy-2-oxopentanoate => Pyruvate + Acetaldehyde. Acetaldehyde + Pyruvate <=> 4-Hydroxy-2-oxopentanoate (R00750, EC 4.1.3.39). Catalysed by 4-hydroxy 2-oxovalerate aldolase: ACH33_11590, ACH33_11705.
Acetaldehyde => Acetyl-CoA. Acetaldehyde + CoA + NAD+ <=> Acetyl-CoA + NADH + H+ (R00228, EC 1.2.1.10). Catalysed by acetaldehyde dehydrogenase: ACH33_11710.
gamma-Oxalocrotonate => 2-Hydroxy-2,4-pentadienoate. gamma-Oxalocrotonate <=> 2-Hydroxy-2,4-pentadienoate + CO2 (R02602, EC 4.1.1.77). Catalysed by 2-oxo-3-hexenedioate decarboxylase: ACH33_11700.

Name of this pathway: Dioxin degradation - Aneurinibacillus sp. XH2
KEGG pathway anx00621
Class: Metabolism > Xenobiotics biodegradation and metabolism
